Organism: Amborella trichopoda
Source: MapMan bin assignment (PLAZA 5.0)

Catalytic component CDKC-1/CTK1 (1):
ATR0763G285

T-class cyclin regulatory component (1):
ATR0733G135

MapMan bin: RNA biosynthesis > RNA polymerase II-dependent transcription > RNA polymerase-II phosphorylation/dephosphorylation > CTDK-I protein kinase complex
Identifier: 15.3.2.1
Parent bin: RNA biosynthesis > RNA polymerase II-dependent transcription > RNA polymerase-II phosphorylation/dephosphorylation
Child terms with annotated genes: RNA biosynthesis > RNA polymerase II-dependent transcription > RNA polymerase-II phosphorylation/dephosphorylation > CTDK-I protein kinase complex > catalytic component CDKC-1/CTK1 (1); RNA biosynthesis > RNA polymerase II-dependent transcription > RNA polymerase-II phosphorylation/dephosphorylation > CTDK-I protein kinase complex > T-class cyclin regulatory component (1)
